Organism: Phycisphaera mikurensis NBRC 102666. Proteins placed by automatic annotation (unreviewed entries).

Sub-pathway: CoA from (R)-pantothenate
Step 1 of 5: pantothenate kinase (EC 2.7.1.33). Genes: coaX (PSMK_11780, I0IDJ9)
  (R)-pantothenate + ATP = (R)-4'-phosphopantothenate + ADP + H(+) [RHEA:16373]
Step 4 of 5: pantetheine-phosphate adenylyltransferase (EC 2.7.7.3). Genes: coaD (PSMK_21310, I0IGA2)
  (R)-4'-phosphopantetheine + ATP + H(+) = 3'-dephospho-CoA + diphosphate [RHEA:19801]
Step 5 of 5: dephospho-CoA kinase (EC 2.7.1.24). Genes: coaE (PSMK_07350, I0ICA6)
  3'-dephospho-CoA + ATP = ADP + CoA + H(+) [RHEA:18245]

Pathway: coenzyme A biosynthesis (cofactor biosynthesis) in Phycisphaera mikurensis NBRC 102666.
